Organism: Zhongshania aliphaticivorans. Proteins placed by automatic annotation (unreviewed entries).

Sub-pathway: thiamine phosphate from 4-amino-2-methyl-5-diphosphomethylpyrimidine and 4-methyl-5-(2-phosphoethyl)-thiazole
Step 1 of 1: thiamine phosphate synthase (EC 2.5.1.3). Genes: thiE (IHBHHGIJ_00128, A0A5S9MRJ0)
  4-methyl-5-(2-phosphooxyethyl)-thiazole + 4-amino-2-methyl-5-(diphosphooxymethyl)pyrimidine + H(+) = thiamine phosphate + diphosphate [RHEA:22328]
  2-(2-carboxy-4-methylthiazol-5-yl)ethyl phosphate + 4-amino-2-methyl-5-(diphosphooxymethyl)pyrimidine + 2 H(+) = thiamine phosphate + CO2 + diphosphate [RHEA:47848]
  2-[(2R,5Z)-2-carboxy-4-methylthiazol-5(2H)-ylidene]ethyl phosphate + 4-amino-2-methyl-5-(diphosphooxymethyl)pyrimidine + 2 H(+) = thiamine phosphate + CO2 + diphosphate [RHEA:47844]

Sub-pathway: thiamine diphosphate from thiamine phosphate
Step 1 of 1: thiamine-phosphate kinase (EC 2.7.4.16). Genes: thiL_1 (IHBHHGIJ_00116, A0A5S9MR18)
  thiamine phosphate + ATP = thiamine diphosphate + ADP [RHEA:15913]

Not placed at a step:
Member: tRNA uracil 4-sulfurtransferase (EC 2.8.1.4). Genes: thiI (IHBHHGIJ_00023, A0A5S9MPC0)
  [ThiI sulfur-carrier protein]-S-sulfanyl-L-cysteine + a uridine in tRNA + 2 reduced [2Fe-2S]-[ferredoxin] + ATP + H(+) = [ThiI sulfur-carrier protein]-L-cysteine + a 4-thiouridine in tRNA + 2 oxidized [2Fe-2S]-[ferredoxin] + AMP + diphosphate [RHEA:24176]
  [ThiS sulfur-carrier protein]-C-terminal Gly-Gly-AMP + S-sulfanyl-L-cysteinyl-[cysteine desulfurase] + AH2 = [ThiS sulfur-carrier protein]-C-terminal-Gly-aminoethanethioate + L-cysteinyl-[cysteine desulfurase] + A + AMP + 2 H(+) [RHEA:43340]
Member: phosphomethylpyrimidine synthase (EC 4.1.99.17). Genes: thiC (IHBHHGIJ_00119, A0A5S9N871)
  5-amino-1-(5-phospho-beta-D-ribosyl)imidazole + S-adenosyl-L-methionine = 4-amino-2-methyl-5-(phosphooxymethyl)pyrimidine + CO + 5'-deoxyadenosine + formate + L-methionine + 3 H(+) [RHEA:24840]
Member: thiazole synthase (EC 2.8.1.10). Genes: thiG (IHBHHGIJ_00122, A0A5S9MRI8)
  [ThiS sulfur-carrier protein]-C-terminal-Gly-aminoethanethioate + 2-iminoacetate + 1-deoxy-D-xylulose 5-phosphate = [ThiS sulfur-carrier protein]-C-terminal Gly-Gly + 2-[(2R,5Z)-2-carboxy-4-methylthiazol-5(2H)-ylidene]ethyl phosphate + 2 H2O + H(+) [RHEA:26297]
Other members. Genes: thiO (IHBHHGIJ_00120, A0A5S9MTN3)

Pathway: thiamine diphosphate biosynthesis (cofactor biosynthesis) in Zhongshania aliphaticivorans.
